A KEGG organism pathway
Organism: Pochonia chlamydosporia (Eukaryotes > Fungi > Ascomycetes > Sordariomycetes)
Derived from the reference map by orthology, which does not show that the pathway is active here.
Only part of this genome's gene assignments is listed here.

## Reactions
- GM2 => GM3. GM2 + H2O <=> GM3 + N-Acetyl-D-galactosamine (R06004, EC 3.2.1.52). Catalysed by hexosaminidase: VFPPC_00047, VFPPC_04717, VFPPC_04881, VFPPC_05312, VFPPC_05351, VFPPC_06426, VFPPC_10995, VFPPC_11248, VFPPC_12265.

## Other genes on the map
- VFPPC_04828: hypothetical protein [K03372; EC 2.3.1.-]

Name of this pathway: Glycosphingolipid biosynthesis - ganglio series - Pochonia chlamydosporia
KEGG pathway pchm00604
Class: Metabolism > Glycan biosynthesis and metabolism
